Pathway: Tryptophan metabolism - Geomonas oryzisoli
KEGG pathway ger00380
Organism: Geomonas oryzisoli (Prokaryotes > Bacteria > Thermodesulfobacteriota > Geomonas)
Genes are placed on KEGG's reference pathway by orthology. The organism may not use every step.
Only part of this genome's gene assignments is listed here.
Class: Metabolism > Amino acid metabolism

Reactions
L-Formylkynurenine => L-Kynurenine. L-Formylkynurenine + H2O <=> Formate + L-Kynurenine (R01959, EC 3.5.1.9). Catalysed by arylformamidase: KP004_17120.
Formylanthranilate => Anthranilate. Formylanthranilate + H2O <=> Formate + Anthranilate (R00988, EC 3.5.1.9). Catalysed by arylformamidase: KP004_17120.
2-Oxoadipate => Glutaryl-CoA. 2-Oxoadipate + CoA + NAD+ <=> Glutaryl-CoA + CO2 + NADH + H+ (R01933, EC 1.2.1.-). Catalysed by dihydrolipoyl dehydrogenase: lpdA (KP004_02825); 2-oxoglutarate dehydrogenase E2 component (dihydrolipoamide succinyltransferase): odhB (KP004_02820).
Acetoacetyl-CoA => Acetyl-CoA. 2 Acetyl-CoA <=> CoA + Acetoacetyl-CoA (R00238, EC 2.3.1.9). Catalysed by acetyl-CoA C-acetyltransferase: KP004_12955.
5-Hydroxy-N-formylkynurenine => 5-Hydroxykynurenine. 5-Hydroxy-N-formylkynurenine + H2O <=> 5-Hydroxykynurenine + Formate (R04911, EC 3.5.1.9). Catalysed by arylformamidase: KP004_17120.
